One subsystem of AGORA2 Eggerthella lenta 16A, a genome-scale metabolic model of Eggerthella lenta 16A, version 2.01: 21 reactions and 20 genes.

1. 5-Formyltetrahydrofolate:L-glutamate N-formiminotransferase
   5-formyltetrahydrofolate(2-) + L-glutamate <-> H+ + N-Formyl-L-glutamate + 5,6,7,8-Tetrahydrofolate  (cytosol)
   Genes: Eggerthella_lenta_16A.CDS.1476_CDS or Eggerthella_lenta_16A.CDS.1476

2. TetrahydrofolateL-glutamate gamma-ligase (ADP-forming), EC 6.3.2.17
   ATP + L-glutamate + 5,6,7,8-Tetrahydrofolate -> ADP + H+ + phosphate + Tetrahydrofolyl-[Glu](2)  (cytosol)
   Genes: (Eggerthella_lenta_16A.CDS.1026 or Eggerthella_lenta_16A.CDS.1026_CDS) and (Eggerthella_lenta_16A.CDS.1026 or Eggerthella_lenta_16A.CDS.1026_CDS)
   MetaNetX MNXR82872

3. Formate-Tetrahydrofolate Ligase, EC 6.3.2.17
   ATP + Formate + 5,6,7,8-Tetrahydrofolate -> 10-Formyltetrahydrofolate + ADP + phosphate  (cytosol)
   Genes: Eggerthella_lenta_16A.CDS.2667 or Eggerthella_lenta_16A.CDS.2667_CDS
   MetaNetX MNXR2319

4. Folylpolyglutamate Synthetase (10Fthf), EC 6.3.2.17
   10-Formyltetrahydrofolate + ATP + 4 L-glutamate -> 10-formyltetrahydrofolate-[Glu](5) + ADP + 3 H2O + H+ + phosphate  (cytosol)
   Genes: (Eggerthella_lenta_16A.CDS.1026 or Eggerthella_lenta_16A.CDS.1026_CDS) and (Eggerthella_lenta_16A.CDS.1026 or Eggerthella_lenta_16A.CDS.1026_CDS)
   MetaNetX MNXR81305

5. Methenyltetrahydrofolate Cyclohydrolase, EC 3.5.4.9
   H2O + 5,10-Methenyltetrahydrofolate <-> 10-Formyltetrahydrofolate + H+  (cytosol)
   Genes: (Eggerthella_lenta_16A.CDS.2667 or Eggerthella_lenta_16A.CDS.2667_CDS) or ((Eggerthella_lenta_16A.CDS.2671 or Eggerthella_lenta_16A.CDS.2671_CDS) and (Eggerthella_lenta_16A.CDS.2671_CDS or Eggerthella_lenta_16A.CDS.2671))
   Rhea 23703; KEGG R01655; MetaNetX MNXR101748

6. Glutamate formiminotransferase (EC 2.1.2.5) @ Glutamate formyltransferase
   5-Formiminotetrahydrofolate + L-glutamate <-> N-Formimidoyl-L-glutamate + H+ + 5,6,7,8-Tetrahydrofolate  (cytosol)
   Genes: Eggerthella_lenta_16A.CDS.1476_CDS or Eggerthella_lenta_16A.CDS.1476
   MetaNetX MNXR32839

7. Glycine Cleavage System, EC 2.1.2.10
   Glycine + NAD+ + 5,6,7,8-Tetrahydrofolate -> CO2 + 5,10-Methylenetetrahydrofolate + NADH + Ammonium  (cytosol)
   Genes: Eggerthella_lenta_16A.CDS.3441 or Eggerthella_lenta_16A.CDS.3441_CDS
   MetaNetX MNXR83036

8. Methylenetetrahydrofolate Dehydrogenase (NADP), EC 1.5.1.5
   5,10-Methylenetetrahydrofolate + NADP+ <-> 5,10-Methenyltetrahydrofolate + NADPH  (cytosol)
   Genes: (Eggerthella_lenta_16A.CDS.2671 or Eggerthella_lenta_16A.CDS.2671_CDS) and (Eggerthella_lenta_16A.CDS.2671 or Eggerthella_lenta_16A.CDS.2671_CDS)
   Rhea 22815; KEGG R01220; MetaNetX MNXR101749

9. aminomethyltransferase
   5-formyltetrahydrofolate(2-) + H+ <-> H2O + 5,10-Methenyltetrahydrofolate  (cytosol)
   Genes: Eggerthella_lenta_16A.CDS.3441_CDS or Eggerthella_lenta_16A.CDS.3441
   MetaNetX MNXR2272

10. Formiminotetrahydrofolate Cyclodeaminase (Ec 4.3.1.4), EC 3.2.1.18
   5-Formiminotetrahydrofolate + 2 H+ <-> 5,10-Methenyltetrahydrofolate + Ammonium  (cytosol)
   Genes: Eggerthella_lenta_16A.CDS.2670_CDS or Eggerthella_lenta_16A.CDS.2670
   MetaNetX MNXR82885

11. rxn03005
   N2-Formyl-N1-(5-phospho-D-ribosyl)glycinamide + 2 H+ + 5,6,7,8-Tetrahydrofolate <-> N1-(5-Phospho-D-ribosyl)glycinamide + H2O + 5,10-Methenyltetrahydrofolate  (cytosol)
   Genes: Eggerthella_lenta_16A.CDS.3441_CDS or Eggerthella_lenta_16A.CDS.3441

12. Meso-diaminopimelate D-dehydrogenase, EC 1.4.1.16
   meso-2,6-Diaminoheptanedioate + H2O + NADP+ <-> H+ + L-2-Amino-6-oxopimelate + NADPH + Ammonium  (cytosol)
   Genes: Eggerthella_lenta_16A.CDS.3387 or Eggerthella_lenta_16A.CDS.3387_CDS
   MetaNetX MNXR93769

13. dihydropteroate synthase, EC 2.5.1.15
   2-Amino-4-hydroxy-6-hydroxymethyl-7,8-dihydropteridine + 4-Aminobenzoate -> Dihydropteroate + H2O  (cytosol)
   Genes: Eggerthella_lenta_16A.CDS.2634 or Eggerthella_lenta_16A.CDS.2634_CDS
   MetaNetX MNXR1587

14. dihydrofolate synthase, EC 6.3.2.12
   ATP + Dihydropteroate + L-glutamate -> ADP + 7,8-Dihydrofolate + H+ + phosphate  (cytosol)
   Genes: (Eggerthella_lenta_16A.CDS.1026 or Eggerthella_lenta_16A.CDS.1026_CDS) and (Eggerthella_lenta_16A.CDS.1026 or Eggerthella_lenta_16A.CDS.1026_CDS)
   MetaNetX MNXR32670

15. dihydropteroate synthase, EC 2.5.1.15
   2-Amino-4-hydroxy-6-hydroxymethyl-7,8-dihydropteridine diphosphate + 4-Aminobenzoate -> Dihydropteroate + Diphosphate  (cytosol)
   Genes: Eggerthella_lenta_16A.CDS.2634_CDS or Eggerthella_lenta_16A.CDS.2634
   MetaNetX MNXR69004

16. tetrahydrofolate NADP oxidoreductase, reversed, EC 1.5.1.3
   Folate + H+ + 2 NADPH -> 2 NADP+ + 5,6,7,8-Tetrahydrofolate  (cytosol)
   MetaNetX MNXR14707

17. 5-Formethyltetrahydrofolate Cyclo-Ligase, EC 6.3.3.2
   5-formyltetrahydrofolate(2-) + ATP -> ADP + 5,10-Methenyltetrahydrofolate + phosphate  (cytosol)
   Genes: Eggerthella_lenta_16A.CDS.2048_CDS or Eggerthella_lenta_16A.CDS.2048
   Rhea 10491; KEGG R02301; MetaNetX MNXR99668

18. GTP 7, 8-8, 9-Dihydrolase, EC 3.5.4.16
   GTP + H2O -> Formamidopyrimidine nucleoside triphosphate  (cytosol)
   Genes: Eggerthella_lenta_16A.CDS.2331_CDS or Eggerthella_lenta_16A.CDS.2331
   MetaNetX MNXR2834

19. Formamidopyrimidine Nucleoside Triphosphate 7, 8-8, 9-Dihydrolase, EC 3.5.4.16
   Formamidopyrimidine nucleoside triphosphate + H2O -> 2,5-Diaminopyrimidine nucleoside triphosphate + Formate + H+  (cytosol)
   Genes: Eggerthella_lenta_16A.CDS.2331 or Eggerthella_lenta_16A.CDS.2331_CDS
   MetaNetX MNXR85297

20. GTP 7, 8-8, 9-Dihydrolase, EC 3.5.4.16
   2,5-Diaminopyrimidine nucleoside triphosphate -> 2,5-Diamino-6-(5-triphosphoryl-3,4-trihydroxy-2-oxopentyl)- amino-4-oxopyrimidine  (cytosol)
   Genes: Eggerthella_lenta_16A.CDS.2331 or Eggerthella_lenta_16A.CDS.2331_CDS
   MetaNetX MNXR74388

21. 2-Amino-4-Hydroxy-6- (Erythro-1, 2, 3-Trihydroxypropyl) Dihydropteridine Triphosphate 7, 8-8, 9-Dihydrolase, EC 3.5.4.16
   7,8-dihydroneopterin 3-triphosphate(4-) + H2O -> 2,5-Diamino-6-(5-triphosphoryl-3,4-trihydroxy-2-oxopentyl)- amino-4-oxopyrimidine  (cytosol)
   Genes: Eggerthella_lenta_16A.CDS.2331_CDS or Eggerthella_lenta_16A.CDS.2331
   MetaNetX MNXR74304

Genes: Eggerthella_lenta_16A.CDS.1476_CDS, Eggerthella_lenta_16A.CDS.1476, Eggerthella_lenta_16A.CDS.3387, Eggerthella_lenta_16A.CDS.3387_CDS, Eggerthella_lenta_16A.CDS.1026, Eggerthella_lenta_16A.CDS.1026_CDS, Eggerthella_lenta_16A.CDS.2634, Eggerthella_lenta_16A.CDS.2634_CDS, Eggerthella_lenta_16A.CDS.3441_CDS, Eggerthella_lenta_16A.CDS.3441, Eggerthella_lenta_16A.CDS.2670_CDS, Eggerthella_lenta_16A.CDS.2670, Eggerthella_lenta_16A.CDS.2048_CDS, Eggerthella_lenta_16A.CDS.2048, Eggerthella_lenta_16A.CDS.2667, Eggerthella_lenta_16A.CDS.2667_CDS, Eggerthella_lenta_16A.CDS.2671, Eggerthella_lenta_16A.CDS.2671_CDS, Eggerthella_lenta_16A.CDS.2331_CDS, Eggerthella_lenta_16A.CDS.2331

Subsystem: Folate metabolism